Thiamine metabolism in unclassified Bacteroides (metagenomic species pangenome msp_0122)
Subsystem of Gut microbiome atlas model msp_0122, a genome-scale metabolic model of unclassified Bacteroides (metagenomic species pangenome msp_0122). It holds 7 reactions.
The model file names no subsystems; reactions are grouped by the subsystem or pathway that their identifiers have in BiGG, VMH, KEGG or MetaCyc, so a group may be only a fragment of its pathway.

- ATP + Toxopyrimidine -> ADP + 4-Amino-5-phosphomethyl-2-methylpyrimidine in the cytosol. ATP:4-amino-5-hydroxymethyl-2-methylpyrimidine 5-phosphotransferase (EC 2.7.1.49), no gene assigned.
- ATP + 4-Amino-5-phosphomethyl-2-methylpyrimidine <-> ADP + 4-Amino-2-methyl-5-diphosphomethylpyrimidine in the cytosol. ATP:4-amino-2-methyl-5-phosphomethylpyrimidine phosphotransferase (EC 2.7.4.7), no gene assigned.
- H+ + 4-Methyl-5--2-phosphoethyl-thiazole + 4-Amino-2-methyl-5-diphosphomethylpyrimidine <-> PPi + Thiamine phosphate in the cytosol. 2-Methyl-4-amino-5-hydroxymethylpyrimidine-diphosphate:4-methyl-5- (EC 2.5.1.3), no gene assigned.
- ATP + Thiamine phosphate <-> ADP + TPP in the cytosol. ATP:thiamin-phosphate phosphotransferase (EC 2.7.4.16), no gene assigned.
- H2O + TPP -> Phosphate + H+ + Thiamine phosphate in the cytosol. Thiamin diphosphate phosphohydrolase (EC 3.6.1.15), no gene assigned.
- H2O + Thiamine phosphate -> Phosphate + H+ + Thiamin in the cytosol. thiamin phosphatase, extracellular (EC 3.1.3.-, 3.1.3.2), no gene assigned.
- Pyruvate + H+ + Glyceraldehyde3-phosphate -> CO2 + 1-deoxy-D-xylulose5-phosphate in the cytosol. 1-Deoxy-D-xylulose-5-phosphate pyruvate-lyase (carboxylating) (EC 2.2.1.7), no gene assigned.